Carnitine biosynthesis in Amphiprion percula

Class: Amine and polyamine biosynthesis. Proteins placed by automatic annotation (unreviewed entries).

Member: trimethyllysine dioxygenase (EC 1.14.11.8). Genes: ENSAPEG00000008860.1 (A0A3P8SKA5)
  N(6),N(6),N(6)-trimethyl-L-lysine + 2-oxoglutarate + O2 = (3S)-3-hydroxy-N(6),N(6),N(6)-trimethyl-L-lysine + succinate + CO2 [RHEA:14181]
